Chromatin organisation > nucleosome remodeling > ALC1 chromatin remodeling complex > ATPase component ALC1
Glycine max, MapMan bin assignment (PLAZA 5.0)

Identifier: 12.4.5.1
Parent bin: Chromatin organisation > nucleosome remodeling > ALC1 chromatin remodeling complex

Genes assigned to this bin (1):
- LOC100797182 (probable helicase CHR10)
